A KEGG organism pathway
Organism: Limulus polyphemus (Atlantic horseshoe crab) (Eukaryotes > Animals > other Arthropods > Chelicerates)
The steps and any description are KEGG's general ones. This genome's genes are matched to them by orthology.

[Reactions]
- Lactosylceramide => Globotriaosylceramide. UDP-D-galactose + Lactosylceramide <=> UDP + Globotriaosylceramide (R05960, EC 2.4.1.228). Catalysed by lactosylceramide 4-alpha-galactosyltransferase: 106460918, 106460929, 106473063.
- Globoside => Globotriaosylceramide. H2O + Globoside <=> N-Acetyl-D-galactosamine + Globotriaosylceramide (R05963, EC 3.2.1.52). Catalysed by hexosaminidase: 106459098, 106464733, 106471210.
- Globoside => Galactosylgloboside. UDP-D-galactose + Globoside <=> UDP + Galactosylgloboside (R05964, EC 2.4.1.-). Catalysed by beta-1,3-galactosyltransferase 5: 106458938, 106477727.
- (Gal)4 (GalNAc)1 (Glc)1 (GlcNAc)1 (Cer)1 => (Gal)4 (GalNAc)1 (Glc)1 (GlcNAc)1 (LFuc)1 (Cer)1. GDP-L-fucose + G00103 <=> GDP + G00104 (R05904, EC 2.4.1.152). Catalysed by 4-galactosyl-N-acetylglucosaminide 3-alpha-L-fucosyltransferase: 106461833.
- Galactosylgloboside => Globo-H. GDP-L-fucose + Galactosylgloboside <=> GDP + Globo-H (R05968, EC 2.4.1.69). Catalysed by galactoside 2-L-fucosyltransferase 1/2: 106457771, 106457772, 106476526.
- Forssman antigen => Globoside. H2O + Forssman antigen <=> N-Acetyl-D-galactosamine + Globoside (R05966, EC 3.2.1.49). Catalysed by alpha-N-acetylgalactosaminidase: 106460381, 106472165.
- Globoside => IV4-alpha-Gal-Gb4Cer. UDP-D-galactose + Globoside <=> UDP + IV4-alpha-Gal-Gb4Cer (R11376, EC 2.4.1.228). Catalysed by lactosylceramide 4-alpha-galactosyltransferase: 106460918, 106460929, 106473063.
- NORint => NOR2 antigen. UDP-D-galactose + NORint <=> UDP + NOR2 antigen (R11377, EC 2.4.1.228). Catalysed by lactosylceramide 4-alpha-galactosyltransferase: 106460918, 106460929, 106473063.

Name of this pathway: Glycosphingolipid biosynthesis - globo and isoglobo series - Limulus polyphemus (Atlantic horseshoe crab)
KEGG pathway lpol00603
Class: Metabolism > Glycan biosynthesis and metabolism
